Amino sugar and nucleotide sugar metabolism in Varibaculum massiliense
Subsystem of 1852372.3 (emmamglass/ProbioticsAndWomensHealth), a genome-scale metabolic model of Varibaculum massiliense. It holds 13 reactions and 14 genes.
The model file names no subsystems; reactions are grouped by the subsystem or pathway that their identifiers have in BiGG, VMH, KEGG or MetaCyc, so a group may be only a fragment of its pathway.
Gene identifiers with a prefix, such as rer:RER_39630, appear to be sequence matches in KEGG and can belong to other species.

1. Protein-N(pai)-phosphohistidine:sugar N(pai)-phosphotransferase, EC 2.7.1.69
   N-Acetylmuramate + Protein N-pros-phosphohistidine ⇌ 2-acetamido-3-O-[(1R)-1-carboxylatoethyl]-2-deoxy-6-O-phosphonato-beta-D-glucopyranose + Protein histidine  (cytosol)
   Genes: rer:RER_39630 or bmq:BMQ_4019

2. Protein-N(pai)-phosphohistidine:sugar N(pai)-phosphotransferase, EC 2.7.1.69
   N-Acetyl-beta-D-glucosamine + Protein N-pros-phosphohistidine ⇌ N-Acetyl-D-glucosamine 6-phosphate + Protein histidine  (cytosol)
   Genes: oek:FFI11_001865

3. N-Acetyl-D-glucosamine-6-phosphate amidohydrolase, EC 3.5.1.25
   H2O + N-Acetyl-D-glucosamine 6-phosphate ⇌ Acetate + D-Glucosamine phosphate  (cytosol)
   Genes: avu:BK816_03705

4. D-Glucosamine-6-Phosphate Aminohydrolase (Ketol Isomerizing), EC 3.5.99.6
   H2O + D-Glucosamine phosphate ⇌ NH3 + 6-O-phosphonato-beta-D-fructofuranose  (cytosol)
   Genes: asg:FB03_06075

5. Phosphoglucosamine Mutase, EC 5.4.2.10
   D-Glucosamine phosphate ⇌ D-Glucosamine1-phosphate  (cytosol)
   Genes: avu:BK816_02205

6. Glucosamine-1-Phosphate N-Acetyltransferase, EC 2.3.1.157
   D-Glucosamine1-phosphate + Acetyl-CoA → CoA + H+ + N-Acetyl-D-glucosamine1-phosphate  (cytosol)
   Genes: soo:FBF35_02675

7. Udp-N-Acetylglucosamine Diphosphorylase, EC 2.7.7.23
   N-Acetyl-D-glucosamine1-phosphate + UTP ⇌ PPi + UDP-N-acetylglucosamine  (cytosol)
   Genes: soo:FBF35_02675

8. Udp-N-Acetylglucosamine Hydro-Lyase (Inverting; Udp-2-Acetamido-2,6-Dideoxy-Beta-L-Arabino-Hexos-4-Ulose-Forming), EC 4.2.1.115
   UDP-N-acetylglucosamine → UDP-2-acetamido-2,6-dideoxy-beta-L-arabino-4-hexulose + H2O  (cytosol)
   Genes: bmur:ABE28_012595

9. Phosphoenolpyruvate:Udp-N-Acetyl-D-Glucosamine 1-Carboxyvinyl-Transferase, EC 2.5.1.7
   UDP-N-acetylglucosamine + Phosphoenolpyruvate → UDP-N-acetylglucosamine enolpyruvate + Phosphate  (cytosol)
   Genes: psim:KR76_13505 or ard:AXF14_12540

10. UDP-N-acetylmuramate:NADP+ oxidoreductase, EC 1.1.1.158, 1.3.1.98
   NADP + UDP-MurNAc ⇌ UDP-N-acetylglucosamine enolpyruvate + NADPH + H+  (cytosol)
   Genes: avu:BK816_01915

11. UDP-N-acetylmuramate:NADP+ oxidoreductase, EC 1.1.1.158, 1.3.1.98
   UDP-MurNAc + NAD ⇌ NADH + H+ + UDP-N-acetylglucosamine enolpyruvate  (cytosol)
   Genes: avu:BK816_01915

12. rxn07474, EC 2.6.1.87, 2.6.1.92
   UDP-L-Ara4O + L-Glutamate ⇌ UDP-L-Ara4N + 2-Oxoglutarate  (cytosol)
   Genes: rdp:RD2015_4057 or abat:CFX1CAM_1106

13. chitobiose N-acetylglucosaminohydrolase, EC 3.2.1.52
   Chitobiose + H2O ⇌ 2 N-Acetyl-beta-D-glucosamine  (cytosol)
   Genes: gdj:Gdia_1396